Pathway: Ribosome - Cottoperca gobio
KEGG pathway cgob03010
Organism: Cottoperca gobio (Eukaryotes > Animals > Fishes > other Teleostei)
The steps and any description are KEGG's general ones. This genome's genes are matched to them by orthology.
Class: Genetic Information Processing > Translation

## Genes
  115006151: small subunit 18S ribosomal RNA [K01979]
  115015949: 5S ribosomal RNA [K01981]
  115006150: large subunit 5.8S ribosomal RNA [K01986]
  mrpl1 (115014173): large subunit ribosomal protein L1 [K02863]
  mrpl10 (115024200): large subunit ribosomal protein L10 [K02864]
  rpl10a (115011402): large subunit ribosomal protein L10Ae [K02865]
  rpl10 (115010605): large subunit ribosomal protein L10e [K02866]
  mrpl11 (115014536): large subunit ribosomal protein L11 [K02867]
  rpl11 (115016191): large subunit ribosomal protein L11e [K02868]
  rpl12 (115027639): large subunit ribosomal protein L12e [K02870]
  mrpl13 (115021719): large subunit ribosomal protein L13 [K02871]
  rpl13a (115027809): large subunit ribosomal protein L13Ae [K02872]
  rpl13 (115006332): large subunit ribosomal protein L13e [K02873]
  mrpl14 (115020112): large subunit ribosomal protein L14 [K02874]
  rpl14 (115016003): large subunit ribosomal protein L14e [K02875]
  mrpl15 (115025387): large subunit ribosomal protein L15 [K02876]
  rpl15 (115015512): large subunit ribosomal protein L15e [K02877]
  mrpl16 (115005928): large subunit ribosomal protein L16 [K02878]
  mrpl17 (115021329): large subunit ribosomal protein L17 [K02879]
  rpl17 (115005453): large subunit ribosomal protein L17e [K02880]
  mrpl18 (115014483): large subunit ribosomal protein L18 [K02881]
  115005204: LOW QUALITY PROTEIN: 60S ribosomal protein L18a-like [K02882]
  rpl18 (115021844): large subunit ribosomal protein L18e [K02883]
  mrpl19 (115003561): large subunit ribosomal protein L19 [K02884]
  mrpl2 (115019785): large subunit ribosomal protein L2 [K02886]
  mrpl20 (115008060): large subunit ribosomal protein L20 [K02887]
  mrpl21 (115006241): large subunit ribosomal protein L21 [K02888]
  rpl21 (115025316): large subunit ribosomal protein L21e [K02889]
  mrpl22 (115018951): large subunit ribosomal protein L22 [K02890]
  mrpl23 (115010280): large subunit ribosomal protein L23 [K02892]
  rpl23a (115018907): large subunit ribosomal protein L23Ae [K02893]
  rpl23 (115012776): large subunit ribosomal protein L23e [K02894]
  mrpl24 (115015747): large subunit ribosomal protein L24 [K02895]
  rsl24d1 (115009677): large subunit ribosomal protein L24e [K02896]
  rpl24 (115026015): large subunit ribosomal protein L24e [K02896]
  rpl26 (115015005): large subunit ribosomal protein L26e [K02898]
  mrpl27 (115024658): large subunit ribosomal protein L27 [K02899]
  rpl27a (115010276): large subunit ribosomal protein L27Ae [K02900]
  rpl27 (115012219): large subunit ribosomal protein L27e [K02901]
  mrpl28 (115017843): large subunit ribosomal protein L28 [K02902]
  rpl28 (115016755): large subunit ribosomal protein L28e [K02903]
  rpl29 (115008329): large subunit ribosomal protein L29e [K02905]
  mrpl3 (115016183): large subunit ribosomal protein L3 [K02906]
  mrpl30 (115026793): large subunit ribosomal protein L30 [K02907]
  rpl30 (115015770): large subunit ribosomal protein L30e [K02908]
  rpl31 (115019447): large subunit ribosomal protein L31e [K02910]
  mrpl32 (115021227): large subunit ribosomal protein L32 [K02911]
  rpl32 (115010460): large subunit ribosomal protein L32e [K02912]
  mrpl33 (115027562): large subunit ribosomal protein L33 [K02913]
  mrpl34 (115022723): large subunit ribosomal protein L34 [K02914]
  rpl34 (115023758): large subunit ribosomal protein L34e [K02915]
  mrpl35 (115027505): large subunit ribosomal protein L35 [K02916]
  rpl35 (115013396): large subunit ribosomal protein L35e [K02918]
  115013397: large subunit ribosomal protein L35e [K02918]
  rpl36 (115007094): large subunit ribosomal protein L36e [K02920]
  rpl37a (115021930): large subunit ribosomal protein L37Ae [K02921]
  rpl37 (115016757): large subunit ribosomal protein L37e [K02922]
  rpl38 (115024159): large subunit ribosomal protein L38e [K02923]
  rpl39 (115014619): large subunit ribosomal protein L39e [K02924]
  rpl3l (115012432): large subunit ribosomal protein L3e [K02925]
  rpl3 (115012779): large subunit ribosomal protein L3e [K02925]
  mrpl4 (115006240): large subunit ribosomal protein L4 [K02926]
  115006656: ubiquitin-60S ribosomal protein L40 [K02927]
  rpl36a (115014298): large subunit ribosomal protein L44e [K02929]
  rpl4 (115009831): large subunit ribosomal protein L4e [K02930]
  rpl5b (115007448): large subunit ribosomal protein L5e [K02932]
  rpl5a (115022312): large subunit ribosomal protein L5e [K02932]
  rpl6 (115013286): large subunit ribosomal protein L6e [K02934]
  mrpl12 (115012704): large subunit ribosomal protein L7/L12 [K02935]
  rpl7a (115017039): large subunit ribosomal protein L7Ae [K02936]
  rpl7 (115025712): large subunit ribosomal protein L7e [K02937]
  rpl8 (115026683): large subunit ribosomal protein L8e [K02938]
  mrpl9 (115015459): large subunit ribosomal protein L9 [K02939]
  rpl9 (115014537): large subunit ribosomal protein L9e [K02940]
  rplp0 (115008870): large subunit ribosomal protein LP0 [K02941]
  rplp1 (115015755): large subunit ribosomal protein LP1 [K02942]
  rplp2a (115008422): large subunit ribosomal protein LP2 [K02943]
  rplp2b (115027652): large subunit ribosomal protein LP2 [K02943]
  mrps10 (115003839): small subunit ribosomal protein S10 [K02946]
  rps10 (115008947): small subunit ribosomal protein S10e [K02947]
  mrps11 (115006442): small subunit ribosomal protein S11 [K02948]
  rps11 (115012307): small subunit ribosomal protein S11e [K02949]
  mrps12 (115021222): small subunit ribosomal protein S12 [K02950]
  rps12 (115004058): small subunit ribosomal protein S12e [K02951]
  rps13 (115010257): small subunit ribosomal protein S13e [K02953]
  mrps14 (115022722): small subunit ribosomal protein S14 [K02954]
  rps14 (115019049): small subunit ribosomal protein S14e [K02955]
  mrps15 (115020735): small subunit ribosomal protein S15 [K02956]
  rps15a (115015036): small subunit ribosomal protein S15Ae [K02957]
  rps15 (115022530): small subunit ribosomal protein S15e [K02958]
  mrps16 (115007742): small subunit ribosomal protein S16 [K02959]
  rps16 (115028325): small subunit ribosomal protein S16e [K02960]
  mrps17 (115018488): small subunit ribosomal protein S17 [K02961]
  mrps18a (115003835): small subunit ribosomal protein S18 [K02963]
  mrps18c (115005070): small subunit ribosomal protein S18 [K02963]
  rps18 (115015911): small subunit ribosomal protein S18e [K02964]
  rps19 (115021760): small subunit ribosomal protein S19e [K02966]
  rps20 (115025463): small subunit ribosomal protein S20e [K02969]
  mrps21 (115015673): small subunit ribosomal protein S21 [K02970]
  rps24 (115020403): small subunit ribosomal protein S24e [K02974]
  rps26 (115008131): small subunit ribosomal protein S26e [K02976]
  rps27a (115020466): ubiquitin-40S ribosomal protein S27a [K02977]
  115022740: 40S ribosomal protein S28-like [K02979]
  rps28 (115022741): 40S ribosomal protein S28 [K02979]
  rps29 (115003724): small subunit ribosomal protein S29e [K02980]
  rps2 (115012441): small subunit ribosomal protein S2e [K02981]
  faua (115003987): small subunit ribosomal protein S30e [K02983]
  rps3a (115010144): small subunit ribosomal protein S3Ae [K02984]
  rps3 (115018052): small subunit ribosomal protein S3e [K02985]
  mrps5 (115020297): small subunit ribosomal protein S5 [K02988]
  rps5 (115015477): small subunit ribosomal protein S5e [K02989]
  mrps6 (115020204): small subunit ribosomal protein S6 [K02990]
  rps6 (115015311): 40S ribosomal protein S6 [K02991]
  mrps7 (115011961): small subunit ribosomal protein S7 [K02992]
  rps7 (115028967): small subunit ribosomal protein S7e [K02993]
  115022134: 40S ribosomal protein S8 [K02995]
  mrps9 (115018752): small subunit ribosomal protein S9 [K02996]
  rps9 (115021275): small subunit ribosomal protein S9e [K02997]
  rpsa (115011839): small subunit ribosomal protein SAe [K02998]
  rack1 (115014506): receptor of activated protein C kinase 1 [K14753]
  mrpl58 (115024403): peptidyl-tRNA hydrolase ICT1, mitochondrial [K15033; EC 3.1.1.29]
  mrps18b (115015703): small subunit ribosomal protein S18b, mitochondrial [K16174]
  aurkaip1 (115011153): aurora kinase A-interacting protein [K16830]
  mrps22 (115017321): small subunit ribosomal protein S22 [K17401]
  mrps23 (115017689): small subunit ribosomal protein S23 [K17402]
  mrps24 (115016480): small subunit ribosomal protein S24 [K17403]
  mrps25 (115010919): small subunit ribosomal protein S25 [K17404]
  mrps26 (115027024): small subunit ribosomal protein S26 [K17405]
  mrps27 (115013495): small subunit ribosomal protein S27 [K17406]
  dap3 (115021550): small subunit ribosomal protein S29 [K17408]
  mrps30 (115013101): small subunit ribosomal protein S30 [K17409]
  mrps31 (115019072): small subunit ribosomal protein S31 [K17410]
  mrps33 (115028358): small subunit ribosomal protein S33 [K17411]
  mrps34 (115011619): small subunit ribosomal protein S34 [K17412]
  mrps35 (115010213): small subunit ribosomal protein S35 [K17413]
  kgd4 (115013333): small subunit ribosomal protein S36 [K17414]
  mrpl37 (115022013): large subunit ribosomal protein L37 [K17418]
  mrpl38 (115024987): large subunit ribosomal protein L38 [K17419]
  mrpl39 (115019858): large subunit ribosomal protein L39 [K17420]
  mrpl41 (115012926): large subunit ribosomal protein L41 [K17422]
  mrpl42 (115028443): large subunit ribosomal protein L42 [K17423]
  mrpl43 (115024246): large subunit ribosomal protein L43 [K17424]
  mrpl44 (115018226): large subunit ribosomal protein L44 [K17425; EC 3.1.26.-]
  mrpl46 (115006441): large subunit ribosomal protein L46 [K17427]
  mrpl47 (115006733): large subunit ribosomal protein L47 [K17428]
  115023654: 39S ribosomal protein L48, mitochondrial-like [K17429]
  mrpl49 (115011343): large subunit ribosomal protein L49 [K17430]
  mrpl52 (115023742): large subunit ribosomal protein L52 [K17433]
  mrpl54 (115007082): large subunit ribosomal protein L54 [K17435]
  mrpl55 (115007159): large subunit ribosomal protein L55 [K17436]
  ptcd3 (115014458): pentatricopeptide repeat domain-containing protein 3 (small subunit ribosomal protein S39) [K17659]
